Vancomycin resistance - Campylobacter cuniculorum
KEGG pathway ccun01502
Organism: Campylobacter cuniculorum (Prokaryotes > Bacteria > Campylobacterota > Campylobacter)
The steps and any description are KEGG's general ones. This genome's genes are matched to them by orthology.
Class: Human Diseases > Drug resistance: antimicrobial

Vancomycin (VCM) is a glycopeptide antibiotic agent that inhibits the synthesis of peptidolgycan in the production of bacterial cell walls. It is active in most Gram-positive bacteria and acts by binding to the D-Ala-D-Ala C-terminus of pentapeptide, thus blocking the addition of subunits to the peptidoglycan backbone. The resistance to VCM was first described among enterococci in the late 1980s in Europe. Subsequently, vancomycin-resistant enteococci (VRE) have been observed in many countries. The genes encoding resistance are carried on plasmids that can tranfer themselves from cell to cell and on tranponsons that can jump from plamids to the chromosome. Up to now, at least six resistance operon types are characterized, namely VanA, VanB, VanC, VanD, VanE and VanG. The VanA and VanB operons are detected on plasmids or in the chromosome, whereas the rest are found in the chromosome. In addition, Streptomyces, which is non-pathogenic, non-glycopeptide-producing actinomycete, also shows high-level resistance to VCM. In Streptomyces, novel genes (vanK and vanJ) are characterized with no counterparts found in the resistance clusters of pathogenic bacteria. The expression of vancomycin resistance pathway is induced by the VanS-VanR two component system, and D-Ala-D-Lac or D-Ala-D-Ser dipsipeptides are formed in place of D-Ala-D-Ala dipeptide. Thus, VCM cannot bind to pentadepsipeptide[D-Lac] or pentadepsipeptide[D-Ser]. The D-Ala-D-Lac variation shows high levels of resistance to VCM, especially in VanA type, wheras the D-Ala-D-Ser variation shows low levels of resistance. The modified pepidoglycan can interact with cross-linking enzymes (PBPs), thus cell wall is successfully formed.

[Genes]
- ddlA (CCUN_0795): D-alanine--D-alanine ligase [K01921; EC 6.3.2.4]
- alr (CCUN_1060): alanine racemase [K01775; EC 5.1.1.1]
- murF (CCUN_0792): D-alanyl-D-alanine-adding enzyme [K01929; EC 6.3.2.10]
- mraY (CCUN_1346): phospho-N-acetylmuramoyl-pentapeptide transferase [K01000; EC 2.7.8.13]
- murG (CCUN_1254): N-acetylglucosaminyl transferase [K02563; EC 2.4.1.227]
